Pathway: Lipopolysaccharide biosynthesis - Vibrio europaeus
KEGG pathway veu00540
Organism: Vibrio europaeus (Prokaryotes > Bacteria > other Gammaproteobacteria > Vibrio)
Derived from the reference map by orthology, which does not show that the pathway is active here.
Class: Metabolism > Glycan biosynthesis and metabolism

[KDO2-lipid A biosynthesis, Raetz pathway, LpxL-LpxM type (module M00060, complete in this genome)]
1. UDP-N-acetyl-alpha-D-glucosamine => UDP-3-O-(3-hydroxytetradecanoyl)-N-acetylglucosamine. (3R)-3-Hydroxytetradecanoyl-[acyl-carrier protein] + UDP-N-acetyl-alpha-D-glucosamine <=> Acyl-carrier protein + UDP-3-O-(3-hydroxytetradecanoyl)-N-acetylglucosamine (R04567, EC 2.3.1.129). Catalysed by UDP-N-acetylglucosamine acyltransferase: lpxA (IXK98_20625).
2. UDP-3-O-(3-hydroxytetradecanoyl)-N-acetylglucosamine => UDP-3-O-(3-hydroxytetradecanoyl)-D-glucosamine. UDP-3-O-(3-hydroxytetradecanoyl)-N-acetylglucosamine + H2O <=> UDP-3-O-(3-hydroxytetradecanoyl)-D-glucosamine + Acetate (R04587, EC 3.5.1.108). Catalysed by UDP-3-O-[3-hydroxymyristoyl] N-acetylglucosamine deacetylase: lpxC (IXK98_21065).
3. UDP-3-O-(3-hydroxytetradecanoyl)-D-glucosamine => UDP-2,3-bis(3-hydroxytetradecanoyl)glucosamine. UDP-3-O-(3-hydroxytetradecanoyl)-D-glucosamine + (3R)-3-Hydroxytetradecanoyl-[acyl-carrier protein] <=> UDP-2,3-bis(3-hydroxytetradecanoyl)glucosamine + Acyl-carrier protein (R04550, EC 2.3.1.191). Catalysed by UDP-3-O-[3-hydroxymyristoyl] glucosamine N-acyltransferase: lpxD (IXK98_20635).
4. UDP-2,3-bis(3-hydroxytetradecanoyl)glucosamine => Lipid X. UDP-2,3-bis(3-hydroxytetradecanoyl)glucosamine + H2O <=> UMP + Lipid X (R04549, EC 3.6.1.54). Catalysed by UDP-2,3-diacylglucosamine hydrolase: lpxH (IXK98_13540).
5. UDP-2,3-bis(3-hydroxytetradecanoyl)glucosamine + Lipid X => Lipid A disaccharide. UDP-2,3-bis(3-hydroxytetradecanoyl)glucosamine + Lipid X <=> UDP + Lipid A disaccharide (R04606, EC 2.4.1.182). Catalysed by lipid-A-disaccharide synthase: lpxB (IXK98_20620).
6. Lipid A disaccharide => 2,3,2'3'-Tetrakis(3-hydroxytetradecanoyl)-D-glucosaminyl-1,6-beta-D-glucosamine 1,4'-bisphosphate. ATP + Lipid A disaccharide <=> ADP + 2,3,2'3'-Tetrakis(3-hydroxytetradecanoyl)-D-glucosaminyl-1,6-beta-D-glucosamine 1,4'-bisphosphate (R04657, EC 2.7.1.130). Catalysed by tetraacyldisaccharide 4'-kinase: lpxK (IXK98_18390).
7. 2,3,2'3'-Tetrakis(3-hydroxytetradecanoyl)-D-glucosaminyl-1,6-beta-D-glucosamine 1,4'-bisphosphate => 3-Deoxy-D-manno-octulosonyl-lipid IV(A). 2,3,2'3'-Tetrakis(3-hydroxytetradecanoyl)-D-glucosaminyl-1,6-beta-D-glucosamine 1,4'-bisphosphate + CMP-3-deoxy-D-manno-octulosonate <=> 3-Deoxy-D-manno-octulosonyl-lipid IV(A) + CMP (R04658, EC 2.4.99.12). Catalysed by 3-deoxy-D-manno-octulosonic-acid transferase: waaA (IXK98_09325).
8. 3-Deoxy-D-manno-octulosonyl-lipid IV(A) => KDO2-lipid IVA. 3-Deoxy-D-manno-octulosonyl-lipid IV(A) + CMP-3-deoxy-D-manno-octulosonate <=> KDO2-lipid IVA + CMP (R05074, EC 2.4.99.13). Catalysed by 3-deoxy-D-manno-octulosonic-acid transferase: waaA.
9. KDO2-lipid IVA => Lauroyl-KDO2-lipid IV(A). Dodecanoyl-[acyl-carrier protein] + KDO2-lipid IVA <=> Lauroyl-KDO2-lipid IV(A) + Acyl-carrier protein (R05146, EC 2.3.1.241). Catalysed by Kdo2-lipid IVA lauroyltransferase/acyltransferase: IXK98_09230.
10. Lauroyl-KDO2-lipid IV(A) => KDO2-lipid A. Tetradecanoyl-[acp] + Lauroyl-KDO2-lipid IV(A) <=> KDO2-lipid A + Acyl-carrier protein (R05075, EC 2.3.1.243). Catalysed by lauroyl-Kdo2-lipid IVA myristoyltransferase: lpxM (IXK98_09225).

[Further reactions]
1-Dephospho-KDO2-lipid A => 1-PEtN-KDO2-lipid A. Phosphatidylethanolamine + 1-Dephospho-KDO2-lipid A <=> Diacylglycerol + 1-PEtN-KDO2-lipid A (R12202, EC 2.7.8.43). Catalysed by lipid A ethanolaminephosphotransferase: eptA (IXK98_22445).
3-Deoxy-D-manno-octulosonyl-lipid IV(A) => 4-O-Phospho-alpha-Kdo-(2->6)-lipid IVA. 3-Deoxy-D-manno-octulosonyl-lipid IV(A) + ATP <=> 4-O-Phospho-alpha-Kdo-(2->6)-lipid IVA + ADP (R09767, EC 2.7.1.166). Catalysed by 3-deoxy-D-manno-octulosonic acid kinase: IXK98_09290.
(9Z)-Hexadec-9-enoyl-KDO2-lipid IV(A) => Palmitoleoyl-myristoyl-KDO2-lipid A. Tetradecanoyl-[acp] + (9Z)-Hexadec-9-enoyl-KDO2-lipid IV(A) <=> Palmitoleoyl-myristoyl-KDO2-lipid A + Acyl-carrier protein (R12197, EC 2.3.1.243). Catalysed by lauroyl-Kdo2-lipid IVA myristoyltransferase: lpxM.
KDO2-lipid A => KDO2-lipid A 1-(2-aminoethyl diphosphate). Phosphatidylethanolamine + KDO2-lipid A <=> Diacylglycerol + KDO2-lipid A 1-(2-aminoethyl diphosphate) (R11555, EC 2.7.8.43). Catalysed by lipid A ethanolaminephosphotransferase: eptA.
KDO2-lipid A 1-(2-aminoethyl diphosphate) => KDO2-lipid A 1,4'-bis(2-aminoethyl diphosphate). Phosphatidylethanolamine + KDO2-lipid A 1-(2-aminoethyl diphosphate) <=> Diacylglycerol + KDO2-lipid A 1,4'-bis(2-aminoethyl diphosphate) (R11557, EC 2.7.8.43). Catalysed by lipid A ethanolaminephosphotransferase: eptA.
Octadecanoyl-[acyl-carrier protein] + H. pylori KDO2-lipid IVA <=> Stearoyl-KDO2-lipid IVA + Acyl-carrier protein (R12193, EC 2.3.1.-). Catalysed by Kdo2-lipid IVA lauroyltransferase/acyltransferase: IXK98_09230.
3-Deoxy-D-manno-octulosonyl-lipid IV(A) + CMP-3-deoxy-D-manno-octulosonate <=> Di[3-deoxy-D-manno-octulosonyl]-lipid IV(A) + CMP (R06285, EC 2.4.99.13). Catalysed by 3-deoxy-D-manno-octulosonic-acid transferase: waaA.

[Other genes on the map]
IXK98_18330: lipid
waaF (IXK98_09335): lipopolysaccharide heptosyltransferase II [K02843; EC 2.4.99.24]
IXK98_09340: O-antigen ligase family protein [K02847; EC 2.4.99.26]

[Modules complete in this genome]
KDO2-lipid A biosynthesis, Raetz pathway, LpxL-LpxM type (M00060)
